EMBL GEMs Chryseobacterium piperi CTM: Transport, Inner Membrane
Organism: Chryseobacterium piperi CTM
126 reactions and 39 genes.
The model file names no subsystems; reactions are grouped by the subsystem or pathway that their identifiers have in BiGG, VMH, KEGG or MetaCyc, so a group may be only a fragment of its pathway.

- 1,2-Diacyl-sn-glycerol (didodecanoyl, n-C12:0) [periplasm] => 1,2-Diacyl-sn-glycerol (didodecanoyl, n-C12:0) [cytosol]. 1,2 diacylglycerol transport via flipping (periplasm to cytoplasm, n-C12:0), no gene assigned.
- 1,2-Diacyl-sn-glycerol (ditetradecanoyl, n-C14:0) [periplasm] => 1,2-Diacyl-sn-glycerol (ditetradecanoyl, n-C14:0) [cytosol]. 1,2 diacylglycerol transport via flipping (periplasm to cytoplasm, n-C14:0), no gene assigned.
- 1,2-Diacyl-sn-glycerol (ditetradec-7-enoyl, n-C14:1) [periplasm] => 1,2-Diacyl-sn-glycerol (ditetradec-7-enoyl, n-C14:1) [cytosol]. 1,2 diacylglycerol transport via flipping (periplasm to cytoplasm, n-C14:1), no gene assigned.
- 1,2-Diacyl-sn-glycerol (dihexadec-9-enoyl, n-C16:1) [periplasm] => 1,2-Diacyl-sn-glycerol (dihexadec-9-enoyl, n-C16:1) [cytosol]. 1,2 diacylglycerol transport via flipping (periplasm to cytoplasm, n-C16:1), no gene assigned.
- 1,2-Diacyl-sn-glycerol (dioctadecanoyl, n-C18:0) [periplasm] => 1,2-Diacyl-sn-glycerol (dioctadecanoyl, n-C18:0) [cytosol]. 1,2 diacylglycerol transport via flipping (periplasm to cytoplasm, n-C18:0), no gene assigned.
- 1,2-Diacyl-sn-glycerol (dioctadec-11-enoyl, n-C18:1) [periplasm] => 1,2-Diacyl-sn-glycerol (dioctadec-11-enoyl, n-C18:1) [cytosol]. 1,2 diacylglycerol transport via flipping (periplasm to cytoplasm, n-C18:1), no gene assigned.
- ATP [cytosol] + H2O [cytosol] + 1,4-alpha-D-glucan [periplasm] => 1,4-alpha-D-glucan [cytosol] + ADP [cytosol] + H+ [cytosol] + Phosphate [cytosol]. 1,4-alpha-D-glucan transport via ABC system (periplasm), no gene assigned.
- 2-Acyl-sn-glycero-3-phosphoethanolamine (n-C12:0) [periplasm] => 2-Acyl-sn-glycero-3-phosphoethanolamine (n-C12:0) [cytosol]. 2-Acyl-sn-glycero-3-phosphoethanolamine (n-C12:0) transporter via facilitated diffusion (periplasm), no gene assigned.
- 2-Acyl-sn-glycero-3-phosphoethanolamine (n-C14:0) [periplasm] => 2-Acyl-sn-glycero-3-phosphoethanolamine (n-C14:0) [cytosol]. 2-Acyl-sn-glycero-3-phosphoethanolamine (n-C14:0) transporter via facilitated diffusion (periplasm), no gene assigned.
- 2-Acyl-sn-glycero-3-phosphoethanolamine (n-C14:1) [periplasm] => 2-Acyl-sn-glycero-3-phosphoethanolamine (n-C14:1) [cytosol]. 2-Acyl-sn-glycero-3-phosphoethanolamine (n-C14:1) transporter via facilitated diffusion (periplasm), no gene assigned.
- 2-Acyl-sn-glycero-3-phosphoglycerol (n-C12:0) [periplasm] => 2-Acyl-sn-glycero-3-phosphoglycerol (n-C12:0) [cytosol]. 2-Acyl-sn-glycero-3-phosphoglycerol (n-C12:0) transporter via facilitated diffusion (periplasm), no gene assigned.
- 2-Acyl-sn-glycero-3-phosphoglycerol (n-C14:0) [periplasm] => 2-Acyl-sn-glycero-3-phosphoglycerol (n-C14:0) [cytosol]. 2-Acyl-sn-glycero-3-phosphoglycerol (n-C14:0) transporter via facilitated diffusion (periplasm), no gene assigned.
- 2-Acyl-sn-glycero-3-phosphoglycerol (n-C14:1) [periplasm] => 2-Acyl-sn-glycero-3-phosphoglycerol (n-C14:1) [cytosol]. 2-Acyl-sn-glycero-3-phosphoglycerol (n-C14:1) transporter via facilitated diffusion (periplasm), no gene assigned.
- 2-Acyl-sn-glycero-3-phosphoglycerol (n-C16:0) [periplasm] => 2-Acyl-sn-glycero-3-phosphoglycerol (n-C16:0) [cytosol]. 2-Acyl-sn-glycero-3-phosphoglycerol (n-C16:0) transporter via facilitated diffusion (periplasm), no gene assigned.
- 2-Acyl-sn-glycero-3-phosphoglycerol (n-C16:1) [periplasm] => 2-Acyl-sn-glycero-3-phosphoglycerol (n-C16:1) [cytosol]. 2-Acyl-sn-glycero-3-phosphoglycerol (n-C16:1) transporter via facilitated diffusion (periplasm), no gene assigned.
- 2-Acyl-sn-glycero-3-phosphoglycerol (n-C18:0) [periplasm] => 2-Acyl-sn-glycero-3-phosphoglycerol (n-C18:0) [cytosol]. 2-Acyl-sn-glycero-3-phosphoglycerol (n-C18:0) transporter via facilitated diffusion (periplasm), no gene assigned.
- 2-Acyl-sn-glycero-3-phosphoglycerol (n-C18:1) [periplasm] => 2-Acyl-sn-glycero-3-phosphoglycerol (n-C18:1) [cytosol]. 2-Acyl-sn-glycero-3-phosphoglycerol (n-C18:1) transporter via facilitated diffusion (periplasm), no gene assigned.
- H+ [periplasm] + 2-Dehydro-D-gluconate [periplasm] => H+ [cytosol] + 2-Dehydro-D-gluconate [cytosol]. 2DHGLCNkt tpp, no gene assigned.
- 3-Hydroxypropanoate [cytosol] + H+ [cytosol] => 3-Hydroxypropanoate [periplasm] + H+ [periplasm]. 3-hydroxypropionate transport via proton symport (periplasm), no gene assigned.
- H+ [periplasm] + 3-Oxoadipate [periplasm] <=> H+ [cytosol] + 3-Oxoadipate [cytosol]. 3OXOADPt LPAREN pp RPAREN, encoded by WP_051887237.1.
- H+ [periplasm] + 4-Hydroxyphenylacetate [periplasm] => H+ [cytosol] + 4-Hydroxyphenylacetate [cytosol]. 4 hydroxyphenylacetate transport in via proton symport periplasm, no gene assigned.
- Acetate [periplasm] + H+ [periplasm] <=> Acetate [cytosol] + H+ [cytosol]. Acetate reversible transport via proton symport (periplasm), encoded by WP_034681494.1.
- Adenosine [periplasm] + H+ [periplasm] <=> Adenosine [cytosol] + H+ [cytosol]. Adenosine transport in via proton symport (periplasm), encoded by WP_034685182.1.
- 2-Oxoglutarate [periplasm] + H+ [periplasm] <=> 2-Oxoglutarate [cytosol] + H+ [cytosol]. 2-oxoglutarate reversible transport via symport (periplasm), encoded by WP_034685258.1 or WP_051887237.1.
- L-Arabinose [cytosol] + H+ [periplasm] => H+ [cytosol] + L-Arabinose [periplasm]. L-arabinose transport via proton antiport (periplasm), encoded by WP_034685005.1.
- Arsenite [cytosol] + Sodium [periplasm] => Sodium [cytosol] + Arsenite [periplasm]. Arsenite transporter via sodium antiport (periplasm), no gene assigned.
- H+ [periplasm] + Arsenate [periplasm] <=> Arsenate [cytosol] + H+ [cytosol]. Arsenate reversible transport via symport (periplasm), encoded by WP_034682330.1.
- L-Aspartate [periplasm] + 2 H+ [periplasm] => L-Aspartate [cytosol] + 2 H+ [cytosol]. Aspartate transport via proton symport (2 H) (periplasm), encoded by WP_034681494.1.
- L-Aspartate [periplasm] + H+ [periplasm] => L-Aspartate [cytosol] + H+ [cytosol]. L-aspartate transport in via proton symport (periplasm), encoded by WP_034685751.1.
- H+ [periplasm] + Benzoate [periplasm] => H+ [cytosol] + Benzoate [cytosol]. Benzoate transport in via proton symport (periplasm), encoded by WP_034681494.1.
- Choline [periplasm] + H+ [periplasm] => Choline [cytosol] + H+ [cytosol]. Choline transport via proton symport (periplasm), encoded by WP_034681175.1.
- CO2 [periplasm] <=> CO2 [cytosol]. CO2 transporter via diffusion (periplasm), spontaneous (no gene).
- D-Carnitine [periplasm] + H+ [periplasm] <=> D-Carnitine [cytosol] + H+ [cytosol]. D-carnitine outward transport (H+ antiport), encoded by WP_051887237.1.
- L-Carnitine [periplasm] + H+ [periplasm] <=> L-Carnitine [cytosol] + H+ [cytosol]. L-carnitine outward transport (H+ antiport), encoded by WP_051887237.1.
- Cytidine [periplasm] + H+ [periplasm] <=> Cytidine [cytosol] + H+ [cytosol]. Cytidine transport in via proton symport (periplasm), encoded by WP_034685182.1.
- Deoxyadenosine [periplasm] + H+ [periplasm] => Deoxyadenosine [cytosol] + H+ [cytosol]. Deoxyadenosine transport in via proton symport (periplasm), encoded by WP_034685182.1.
- H+ [periplasm] + D Arabinose [cytosol] => H+ [cytosol] + D Arabinose [periplasm]. D-arabinose transport via proton antiport (periplasm), encoded by WP_034682850.1 or WP_034685005.1.
- Deoxycytidine [periplasm] + H+ [periplasm] => Deoxycytidine [cytosol] + H+ [cytosol]. Deoxycytidine transport in via proton symport (periplasm), encoded by WP_034685182.1.
- Deoxyguanosine [periplasm] + H+ [periplasm] => Deoxyguanosine [cytosol] + H+ [cytosol]. Deoxyguanosine transport in via proton symport (periplasm), encoded by WP_034685182.1.
- Deoxyinosine [periplasm] + H+ [periplasm] => Deoxyinosine [cytosol] + H+ [cytosol]. Deoxyinosine transport in via proton symport (periplasm), encoded by WP_034685182.1.
- Deoxyuridine [periplasm] + H+ [periplasm] => Deoxyuridine [cytosol] + H+ [cytosol]. Deoxyuridine transport in via proton symport (periplasm), encoded by WP_034685182.1.
- Ethanol [periplasm] <=> Ethanol [cytosol]. Ethanol reversible transport via diffusion (periplasm), spontaneous (no gene).
- ATP [cytosol] + CoA [cytosol] + H+ [periplasm] + Isobutyrate [periplasm] => AMP [cytosol] + H+ [cytosol] + Diphosphate [cytosol] + Isobutyryl-CoA [cytosol]. Fatty-acid--CoA ligase (isobutanoate transport via vectoral Co-A coupling), no gene assigned.
- GTP [cytosol] + H2O [cytosol] + Fe3+ [periplasm] => Fe3+ [cytosol] + GDP [cytosol] + H+ [cytosol] + Phosphate [cytosol]. Iron (III) transport via ABC system (GTP) (periplasm), encoded by WP_034681976.1.
- Enterochelin [cytosol] + H+ [periplasm] => H+ [cytosol] + Enterochelin [periplasm]. Enterochelin transport (secretion), encoded by WP_034680505.1 or WP_034685855.1.
- ATP [cytosol] + H2O [cytosol] + Ferrioxamine-E-fe [periplasm] => ADP [cytosol] + H+ [cytosol] + Phosphate [cytosol] + Ferrioxamine-E-fe [cytosol]. Ferrioxamine E fe transport via ABC system periplasm, no gene assigned.
- Ferrioxamine-E [periplasm] <=> Ferrioxamine-E [cytosol]. Ferrioxamine E facilitated transport periplasm, no gene assigned.
- Fumarate [periplasm] + 2 H+ [periplasm] => Fumarate [cytosol] + 2 H+ [cytosol]. Fumarate transport via proton symport (2 H) (periplasm), encoded by WP_034681494.1.
- D-Galactose [periplasm] + H+ [periplasm] => D-Galactose [cytosol] + H+ [cytosol]. D-galactose transport in via proton symport (periplasm), encoded by WP_034686654.1.
- D-Galacturonate [periplasm] + H+ [periplasm] <=> D-Galacturonate [cytosol] + H+ [cytosol]. D-galacturonate transport via proton symport, reversible (periplasm), encoded by WP_034682746.1 or WP_034685400.1.
- D-Gluconate [periplasm] + H+ [periplasm] <=> D-Gluconate [cytosol] + H+ [cytosol]. D-gluconate transport via proton symport, reversible (periplasm), no gene assigned.
- D-Glucose [periplasm] + H+ [periplasm] => D-Glucose [cytosol] + H+ [cytosol]. D-glucose transport in via proton symport (periplasm), encoded by WP_034686654.1.
- D-Glucuronate [periplasm] + H+ [periplasm] <=> D-Glucuronate [cytosol] + H+ [cytosol]. D-glucuronate transport via proton symport, reversible (periplasm), encoded by WP_034682746.1 or WP_034685400.1.
- L-Glutamate [periplasm] + H+ [periplasm] <=> L-Glutamate [cytosol] + H+ [cytosol]. L-glutamate transport via proton symport, reversible (periplasm), encoded by WP_034685751.1.
- Guanosine [periplasm] + H+ [periplasm] => Guanosine [cytosol] + H+ [cytosol]. Guanosine transport in via proton symport (periplasm), encoded by WP_034685182.1.
- H2O [periplasm] <=> H2O [cytosol]. H2O transport via diffusion (periplasm), encoded by WP_034683956.1 (can also be spontaneous).
- H+ [periplasm] + L-Histidine [periplasm] <=> H+ [cytosol] + L-Histidine [cytosol]. L-histidine reversible transport via proton symport (periplasm), encoded by WP_034683648.1.
- H+ [periplasm] + Isocitrate [periplasm] <=> H+ [cytosol] + Isocitrate [cytosol]. ICITt kt, encoded by WP_034685317.1.
- Myo-Inositol [periplasm] + Sodium [periplasm] => Myo-Inositol [cytosol] + Sodium [cytosol]. Na+/myo-inositol symporter (periplasm), encoded by WP_034688261.1.
- H+ [periplasm] + Inosine [periplasm] <=> H+ [cytosol] + Inosine [cytosol]. Inosine transport in via proton symport (periplasm), encoded by WP_034685182.1.
- ATP [cytosol] + H2O [cytosol] + KDO(2)-lipid IV(A) [cytosol] => ADP [cytosol] + H+ [cytosol] + Phosphate [cytosol] + KDO(2)-lipid IV(A) [periplasm]. KDO(2)-lipid IV A transport via ABC system (periplasm), encoded by WP_034680568.1.
- L-alanine-L-glutamate [periplasm] + H+ [periplasm] => L-alanine-L-glutamate [cytosol] + H+ [cytosol]. L-alanyl-L-glutamate transport in via proton symport (periplasm), encoded by WP_034682145.1.
- Lactose [cytosol] + H+ [periplasm] => H+ [cytosol] + Lactose [periplasm]. Lactose transport via proton aniport (periplasm), encoded by WP_034685005.1.
- H+ [periplasm] + L-Leucine [periplasm] <=> H+ [cytosol] + L-Leucine [cytosol]. L-leucine reversible transport via proton symport (periplasm), no gene assigned.
- 2 H+ [periplasm] + D-Malate [periplasm] => 2 H+ [cytosol] + D-Malate [cytosol]. D-Malate transport via proton symport (2 H) (periplasm), encoded by WP_034681494.1.
- 2 H+ [periplasm] + L-Malate [periplasm] => 2 H+ [cytosol] + L-Malate [cytosol]. Malate transport via proton symport (2 H) (periplasm), encoded by WP_034681494.1.
- ATP [cytosol] + H2O [cytosol] + Maltose [periplasm] => ADP [cytosol] + H+ [cytosol] + Maltose [cytosol] + Phosphate [cytosol]. Maltose transport via ABC system (periplasm) (EC 3.6.3.19), no gene assigned.
- Methanol [periplasm] <=> Methanol [cytosol]. Methanol reversible transport via diffusion (periplasm), spontaneous (no gene).
- ATP [cytosol] + H2O [cytosol] + L-Methionine [periplasm] => ADP [cytosol] + H+ [cytosol] + L-Methionine [cytosol] + Phosphate [cytosol]. L-methionine transport via ABC system (periplasm), encoded by (WP_034686214.1 and WP_034686216.1) or (WP_034686212.1 and WP_034686214.1 and WP_034686216.1).
- NMN [periplasm] => NMN [cytosol]. NMN permease (periplasm), encoded by WP_034683356.1.
- 2 H+ [periplasm] + Oxaloacetate [periplasm] => 2 H+ [cytosol] + Oxaloacetate [cytosol]. Oxaloacetate transport via proton symport 2 H  periplasm, encoded by WP_034681494.1.
- 2 H+ [periplasm] + Orotate [periplasm] => 2 H+ [cytosol] + Orotate [cytosol]. Orotate transport via proton symport (2 H) (periplasm), encoded by WP_034681494.1.
- Formate [cytosol] + Oxalate [periplasm] <=> Oxalate [cytosol] + Formate [periplasm]. Oxalate:Formate antiporter (periplasm), encoded by WP_034687697.1.
- ATP [cytosol] + H2O [cytosol] + 1,2-didodecanoyl-sn-glycerol 3-phosphate [cytosol] => ADP [cytosol] + H+ [cytosol] + Phosphate [cytosol] + 1,2-didodecanoyl-sn-glycerol 3-phosphate [periplasm]. Phosphatidate transport via ABC system (n-C12:0, periplasm), encoded by WP_034680568.1.
- ATP [cytosol] + H2O [cytosol] + 1,2-ditetradecanoyl-sn-glycerol 3-phosphate [cytosol] => ADP [cytosol] + H+ [cytosol] + Phosphate [cytosol] + 1,2-ditetradecanoyl-sn-glycerol 3-phosphate [periplasm]. Phosphatidate transport via ABC system (n-C14:0, periplasm), encoded by WP_034680568.1.
- ATP [cytosol] + H2O [cytosol] + 1,2-ditetradec-7-enoyl-sn-glycerol 3-phosphate [cytosol] => ADP [cytosol] + H+ [cytosol] + Phosphate [cytosol] + 1,2-ditetradec-7-enoyl-sn-glycerol 3-phosphate [periplasm]. Phosphatidate transport via ABC system (n-C14:1, periplasm), encoded by WP_034680568.1.
- ATP [cytosol] + H2O [cytosol] + 1,2-dihexadec-9-enoyl-sn-glycerol 3-phosphate [cytosol] => ADP [cytosol] + H+ [cytosol] + Phosphate [cytosol] + 1,2-dihexadec-9-enoyl-sn-glycerol 3-phosphate [periplasm]. Phosphatidate transport via ABC system (n-C16:1, periplasm), encoded by WP_034680568.1.
- ATP [cytosol] + H2O [cytosol] + 1,2-dioctadecanoyl-sn-glycerol 3-phosphate [cytosol] => ADP [cytosol] + H+ [cytosol] + Phosphate [cytosol] + 1,2-dioctadecanoyl-sn-glycerol 3-phosphate [periplasm]. Phosphatidate transport via ABC system (n-C18:0, periplasm), encoded by WP_034680568.1.
- ATP [cytosol] + H2O [cytosol] + 1,2-dioctadec-11-enoyl-sn-glycerol 3-phosphate [cytosol] => ADP [cytosol] + H+ [cytosol] + Phosphate [cytosol] + 1,2-dioctadec-11-enoyl-sn-glycerol 3-phosphate [periplasm]. Phosphatidate transport via ABC system (n-C18:1, periplasm), encoded by WP_034680568.1.
- Sodium [periplasm] + Phenylacetic acid [periplasm] <=> Sodium [cytosol] + Phenylacetic acid [cytosol]. Phenylacetic acid transport via sodium symport MSF, no gene assigned.
- ATP [cytosol] + H2O [cytosol] + Phosphatidylethanolamine (didodecanoyl, n-C12:0) [cytosol] => ADP [cytosol] + H+ [cytosol] + Phosphate [cytosol] + Phosphatidylethanolamine (didodecanoyl, n-C12:0) [periplasm]. Phosphatidylethanolamine transport via ABC system (n-C12:0, periplasm), encoded by WP_034680568.1 or WP_034685246.1.
- ATP [cytosol] + H2O [cytosol] + Phosphatidylethanolamine (ditetradecanoyl, n-C14:0) [cytosol] => ADP [cytosol] + H+ [cytosol] + Phosphate [cytosol] + Phosphatidylethanolamine (ditetradecanoyl, n-C14:0) [periplasm]. Phosphatidylethanolamine transport via ABC system (n-C14:0, periplasm), encoded by WP_034680568.1.
- ATP [cytosol] + H2O [cytosol] + Phosphatidylethanolamine (ditetradec-7-enoyl, n-C14:1) [cytosol] => ADP [cytosol] + H+ [cytosol] + Phosphate [cytosol] + Phosphatidylethanolamine (ditetradec-7-enoyl, n-C14:1) [periplasm]. Phosphatidylethanolamine transport via ABC system (n-C14:1, periplasm), encoded by WP_034680568.1.
- ATP [cytosol] + H2O [cytosol] + Phosphatidylethanolamine (dihexadecanoyl, n-C16:0) [cytosol] => ADP [cytosol] + H+ [cytosol] + Phosphate [cytosol] + Phosphatidylethanolamine (dihexadecanoyl, n-C16:0) [periplasm]. Phosphatidylethanolamine transport via ABC system (n-C16:0, periplasm), encoded by WP_034680568.1 or WP_034685246.1.
- ATP [cytosol] + H2O [cytosol] + Phosphatidylethanolamine (dihexadec-9enoyl, n-C16:1) [cytosol] => ADP [cytosol] + H+ [cytosol] + Phosphate [cytosol] + Phosphatidylethanolamine (dihexadec-9enoyl, n-C16:1) [periplasm]. Phosphatidylethanolamine transport via ABC system (n-C16:1, periplasm), encoded by WP_034680568.1 or WP_034685246.1.
- ATP [cytosol] + H2O [cytosol] + Phosphatidylethanolamine (dioctadecanoyl, n-C18:0) [cytosol] => ADP [cytosol] + H+ [cytosol] + Phosphate [cytosol] + Phosphatidylethanolamine (dioctadecanoyl, n-C18:0) [periplasm]. Phosphatidylethanolamine transport via ABC system (n-C18:0, periplasm), encoded by WP_034680568.1 or WP_034685246.1.
- ATP [cytosol] + H2O [cytosol] + Phosphatidylethanolamine (dioctadec-11-enoyl, n-C18:1) [cytosol] => ADP [cytosol] + H+ [cytosol] + Phosphate [cytosol] + Phosphatidylethanolamine (dioctadec-11-enoyl, n-C18:1) [periplasm]. Phosphatidylethanolamine transport via ABC system (n-C18:1, periplasm), encoded by WP_034680568.1 or WP_034685246.1.
- ATP [cytosol] + H2O [cytosol] + Phosphatidylglycerol (didodecanoyl, n-C12:0) [cytosol] => ADP [cytosol] + H+ [cytosol] + Phosphate [cytosol] + Phosphatidylglycerol (didodecanoyl, n-C12:0) [periplasm]. Phosphatidylglycerol transport via ABC system (n-C12:0, periplasm), encoded by WP_034680568.1.
- ATP [cytosol] + H2O [cytosol] + Phosphatidylglycerol (ditetradecanoyl, n-C14:0) [cytosol] => ADP [cytosol] + H+ [cytosol] + Phosphate [cytosol] + Phosphatidylglycerol (ditetradecanoyl, n-C14:0) [periplasm]. Phosphatidylglycerol transport via ABC system (n-C14:0, periplasm), encoded by WP_034680568.1.
- ATP [cytosol] + H2O [cytosol] + Phosphatidylglycerol (ditetradec-7-enoyl, n-C14:1) [cytosol] => ADP [cytosol] + H+ [cytosol] + Phosphate [cytosol] + Phosphatidylglycerol (ditetradec-7-enoyl, n-C14:1) [periplasm]. Phosphatidylglycerol transport via ABC system (n-C14:1, periplasm), encoded by WP_034680568.1.
- ATP [cytosol] + H2O [cytosol] + Phosphatidylglycerol (dihexadecanoyl, n-C16:0) [cytosol] => ADP [cytosol] + H+ [cytosol] + Phosphate [cytosol] + Phosphatidylglycerol (dihexadecanoyl, n-C16:0) [periplasm]. Phosphatidylglycerol transport via ABC system (n-C16:0, periplasm), encoded by WP_034680568.1.
- ATP [cytosol] + H2O [cytosol] + Phosphatidylglycerol (dihexadec-9-enoyl, n-C16:1) [cytosol] => ADP [cytosol] + H+ [cytosol] + Phosphate [cytosol] + Phosphatidylglycerol (dihexadec-9-enoyl, n-C16:1) [periplasm]. Phosphatidylglycerol transport via ABC system (n-C16:1, periplasm), encoded by WP_034680568.1.
- ATP [cytosol] + H2O [cytosol] + Phosphatidylglycerol (dioctadecanoyl, n-C18:0) [cytosol] => ADP [cytosol] + H+ [cytosol] + Phosphate [cytosol] + Phosphatidylglycerol (dioctadecanoyl, n-C18:0) [periplasm]. Phosphatidylglycerol transport via ABC system (n-C18:0, periplasm), encoded by WP_034680568.1.
- ATP [cytosol] + H2O [cytosol] + Phosphatidylglycerol (dioctadec-11-enoyl, n-C18:1) [cytosol] => ADP [cytosol] + H+ [cytosol] + Phosphate [cytosol] + Phosphatidylglycerol (dioctadec-11-enoyl, n-C18:1) [periplasm]. Phosphatidylglycerol transport via ABC system (n-C18:1, periplasm), encoded by WP_034680568.1.
- ATP [cytosol] + H2O [cytosol] + Phosphatidylglycerophosphate (dihexadec-9-enoyl, n-C16:1) [cytosol] => ADP [cytosol] + H+ [cytosol] + Phosphate [cytosol] + Phosphatidylglycerophosphate (dihexadec-9-enoyl, n-C16:1) [periplasm]. Phosphatidylglycerophosphate transport via ABC system (n-C16:1, periplasm), encoded by WP_034680568.1 or WP_034685246.1.
- ATP [cytosol] + H2O [cytosol] + Phosphatidylglycerophosphate (dioctadec-11-enoyl, n-C18:1) [cytosol] => ADP [cytosol] + H+ [cytosol] + Phosphate [cytosol] + Phosphatidylglycerophosphate (dioctadec-11-enoyl, n-C18:1) [periplasm]. Phosphatidylglycerophosphate transport via ABC system (n-C18:1, periplasm), encoded by WP_034680568.1 or WP_034685246.1.
- ATP [cytosol] + H2O [cytosol] + Protoheme [cytosol] => ADP [cytosol] + H+ [cytosol] + Phosphate [cytosol] + Protoheme [periplasm]. Protoheme transport via ABC system (periplasm) (EC 3.6.3.41), no gene assigned.
- H+ [periplasm] + L-Phenylalanine [periplasm] <=> H+ [cytosol] + L-Phenylalanine [cytosol]. L-phenylalanine reversible transport via proton symport (periplasm), encoded by WP_034683648.1.
- H2O [cytosol] + Diphosphate [cytosol] => 2 Phosphate [cytosol] + H+ [periplasm]. Inorganic diphosphatase (one proton translocation) (periplasm) (EC 3.6.1.1), encoded by WP_034682786.1.
- H+ [periplasm] + Propionate (n-C3:0) [periplasm] => H+ [cytosol] + Propionate (n-C3:0) [cytosol]. H+/Propionate symporter (periplasm), no gene assigned.
- ATP [cytosol] + H2O [cytosol] + L-Prolinylglycine [periplasm] => ADP [cytosol] + H+ [cytosol] + Phosphate [cytosol] + L-Prolinylglycine [cytosol]. L-Prolinylglycine (Pro-Gly) transport via ABC system (periplasm), no gene assigned.
- H+ [periplasm] + L-Proline [periplasm] <=> H+ [cytosol] + L-Proline [cytosol]. L-proline reversible transport via proton symport (periplasm), encoded by WP_034683455.1 or WP_051887237.1.
- H+ [periplasm] + Shikimate [periplasm] => H+ [cytosol] + Shikimate [cytosol]. Shikimate transport in via proton symport (periplasm), encoded by WP_051887237.1.
- 2 H+ [periplasm] + Succinate [periplasm] => 2 H+ [cytosol] + Succinate [cytosol]. Succinate transport via proton symport (2 H) (periplasm), encoded by WP_034681494.1.
- D-tartrate [periplasm] <=> D-tartrate [cytosol]. D Tartrate facilitated transport periplasm, no gene assigned.
- ATP [cytosol] + H2O [cytosol] + Taurine [periplasm] => ADP [cytosol] + H+ [cytosol] + Phosphate [cytosol] + Taurine [cytosol]. Taurine transport via ABC system (periplasm) (EC 3.6.3.36), no gene assigned.
- H+ [periplasm] + Thymidine [periplasm] <=> H+ [cytosol] + Thymidine [cytosol]. Thymidine transport in via proton symport (periplasm), encoded by WP_034685182.1.
- H+ [periplasm] + L-Tryptophan [periplasm] <=> H+ [cytosol] + L-Tryptophan [cytosol]. L-tryptophan reversible transport via proton symport (periplasm), encoded by WP_034683648.1.
- H+ [periplasm] + L-Tyrosine [periplasm] <=> H+ [cytosol] + L-Tyrosine [cytosol]. L-tyrosine reversible transport via proton symport (periplasm), encoded by WP_034683648.1.
- H+ [periplasm] + 4-Hydroxybenzoate [periplasm] <=> 4-Hydroxybenzoate [cytosol] + H+ [cytosol]. UHBZ1t LPAREN pp RPAREN, no gene assigned.
- H+ [periplasm] + Uridine [periplasm] <=> H+ [cytosol] + Uridine [cytosol]. Uridine transport in via proton symport (periplasm), encoded by WP_034685182.1.
- H+ [periplasm] + L-Valine [periplasm] <=> H+ [cytosol] + L-Valine [cytosol]. L-valine reversible transport via proton symport (periplasm), no gene assigned.
- H+ [periplasm] + Xanthosine [periplasm] <=> H+ [cytosol] + Xanthosine [cytosol]. Xanthosine transport via proton symport (periplasm), encoded by WP_034685182.1.
- Cadmium [cytosol] + H+ [periplasm] + Potassium [periplasm] => H+ [cytosol] + Potassium [cytosol] + Cadmium [periplasm]. Cadmium (Cd+2) transport out via proton antiport (periplasm), encoded by WP_034680536.1 and WP_034684782.1 and WP_051887382.1 and WP_084675572.1.
- Potassium [cytosol] + Ammonium [periplasm] => Ammonium [cytosol] + Potassium [periplasm]. Ammonium transport out via K+ antiport (periplasm), encoded by WP_034683499.1.
- Co2+ [cytosol] + H+ [periplasm] + Potassium [periplasm] => H+ [cytosol] + Potassium [cytosol] + Co2+ [periplasm]. Cobalt transport out via proton antiporter (periplasm), encoded by WP_034680536.1 and WP_034684782.1 and WP_051887382.1 and WP_084675572.1.
- Fe2+ [cytosol] + H+ [periplasm] + Potassium [periplasm] => H+ [cytosol] + Potassium [cytosol] + Fe2+ [periplasm]. Iron(II) transport out via antiport (periplasm), encoded by WP_034680536.1 and WP_034684782.1 and WP_051887382.1 and WP_084675572.1.
- GTP [cytosol] + H2O [cytosol] + Fe2+ [periplasm] => Fe2+ [cytosol] + GDP [cytosol] + H+ [cytosol] + Phosphate [cytosol]. Iron (II) transport via ABC system (GTP) (periplasm), encoded by WP_034681976.1.
- Nickel [cytosol] + H+ [periplasm] + Potassium [periplasm] => H+ [cytosol] + Potassium [cytosol] + Nickel [periplasm]. Nickel transport out via antiport (periplasm), encoded by WP_034680536.1 and WP_034684782.1 and WP_051887382.1 and WP_084675572.1.
- Zinc [cytosol] + H+ [periplasm] + Potassium [periplasm] => H+ [cytosol] + Potassium [cytosol] + Zinc [periplasm]. Zinc transport out via antiport (periplasm), encoded by WP_034680536.1 and WP_034684782.1 and WP_051887382.1 and WP_084675572.1.
- Citrate [cytosol] + H+ [periplasm] => H+ [cytosol] + Citrate [periplasm]. Citrate transport out via proton antiport (periplasm), no gene assigned.
- Citrate [periplasm] + H+ [periplasm] => Citrate [cytosol] + H+ [cytosol]. CITt kt, encoded by WP_034685317.1.
- H+ [cytosol] + Indole [cytosol] => H+ [periplasm] + Indole [periplasm]. Indole transport via proton symport, irreversible (periplasm), encoded by WP_034684937.1 or WP_034685646.1 or WP_034686100.1 or (WP_034684937.1 and WP_034687768.1) or (WP_034684937.1 and WP_034687768.1 and WP_051887181.1).
- H+ [periplasm] + Indole [periplasm] <=> H+ [cytosol] + Indole [cytosol]. Indole transport via proton symport, reversible (periplasm), no gene assigned.
- H+ [periplasm] + Melibiose [periplasm] => H+ [cytosol] + Melibiose [cytosol]. Melibiose transport in via symport (periplasm), no gene assigned.
- Melibiose [cytosol] + H+ [periplasm] => H+ [cytosol] + Melibiose [periplasm]. Melibiose transport in via antiport (periplasm), encoded by WP_034685005.1.

Genes: WP_051887237.1, WP_034681494.1, WP_034685182.1, WP_034685258.1, WP_034685005.1, WP_034682330.1, WP_034685751.1, WP_034680536.1, WP_034684782.1, WP_051887382.1, WP_084675572.1, WP_034681175.1, WP_034685317.1, WP_034682850.1, WP_034681976.1, WP_034680505.1, WP_034685855.1, WP_034686654.1, WP_034682746.1, WP_034685400.1, WP_034683956.1, WP_034683648.1, WP_034684937.1, WP_034685646.1, WP_034686100.1, WP_034687768.1, WP_051887181.1, WP_034688261.1, WP_034680568.1, WP_034682145.1, WP_034686214.1, WP_034686216.1, WP_034686212.1, WP_034683499.1, WP_034683356.1, WP_034687697.1, WP_034685246.1, WP_034682786.1, WP_034683455.1